EMBL GEMs Mycobacterium palustre DSM 44572: Methylglyoxal Metabolism
Organism: Mycobacterium palustre DSM 44572
4 reactions and 7 genes.
The model file names no subsystems; reactions are grouped by the subsystem or pathway that their identifiers have in BiGG, VMH, KEGG or MetaCyc, so a group may be only a fragment of its pathway.

1. Methylglyoxal synthase (MGSA), EC 4.2.3.3
   Dihydroxyacetone phosphate => Methylglyoxal + Phosphate  (cytosol)
   Genes: WP_085078180.1 (can also be spontaneous)

2. Aldose reductase (methylglyoxal) (ALR2), EC 1.1.1.-
   H+ + Methylglyoxal + NADPH => Acetol + NADP+  (cytosol)
   Genes: WP_085077761.1 or WP_085078377.1

3. Lactoylglutathione lyase (LGTHL), EC 4.4.1.5
   Reduced glutathione + Methylglyoxal => (R)-S-Lactoylglutathione  (cytosol)
   Genes: WP_085077469.1 or WP_085079381.1

4. Hydroxyacylglutathione hydrolase (GLYOX), EC 3.1.2.6
   H2O + (R)-S-Lactoylglutathione => Reduced glutathione + H+ + D-Lactate  (cytosol)
   Genes: WP_085076760.1 or WP_085081062.1

Genes: WP_085077761.1, WP_085078377.1, WP_085076760.1, WP_085081062.1, WP_085077469.1, WP_085079381.1, WP_085078180.1